MapMan bin: Coenzyme metabolism > FMN/FAD biosynthesis > bifunctional GTP cyclohydrolase II (RibA) and DHBP synthase (RibB)
Species: Oryza alta
Database: MapMan bin assignment (PLAZA 5.0)
Identifier: 7.10.3
Parent bin: Coenzyme metabolism > FMN/FAD biosynthesis

Genes assigned to this bin (4):
GWHGAZTO019146 GWHGAZTO095661 GWHGAZTO049022 GWHGAZTO070757
